One subsystem of Path2Models BMID000000141466, a genome-scale metabolic model of Pediculus humanus subsp. corporis: 15 reactions and 13 genes.
The model assigns no subsystems; reactions are grouped by the KEGG pathway of their KEGG reaction, so a group may be only a fragment of its pathway. Arrows are two-way because the pipeline did not curate directions.

1. L-iduronate-2-sulfate 2-sulfohydrolase, EC 3.1.6.13
   H2O + MNXM9303 ⇌ sulfate + MNXM9320  (intracellular)
   Genes: Phum_PHUM557360
   KEGG R07821

2. MNXR60522_i, EC 3.2.1.76
   H2O + MNXM9320 ⇌ α-L-iduronate + MNXM7898  (intracellular)
   Genes: Phum_PHUM353480
   KEGG R07822

3. MNXR60523_i, EC 3.2.1.35
   H2O + MNXM7898 ⇌ MNXM9321 + N-Acetylgalactosamine 4-sulfate  (intracellular)
   Genes: Phum_PHUM286990 or Phum_PHUM287000
   KEGG R07825

4. MNXR17586_i, EC 3.2.1.35
   H2O + MNXM9283 ⇌ N-Acetylgalactosamine + MNXM9321  (intracellular)
   Genes: Phum_PHUM286990 or Phum_PHUM287000
   KEGG R07824

5. MNXR60521_i, EC 3.2.1.76
   H2O + MNXM9323 ⇌ α-L-iduronate + MNXM9281  (intracellular)
   Genes: Phum_PHUM353480
   KEGG R07813

6. MNXR17576_i, EC 3.10.1.1
   H2O + MNXM9281 ⇌ sulfate + MNXM9287  (intracellular)
   Genes: Phum_PHUM328420
   KEGG R07814

7. acetyl_CoA_heparan_alpha_D_glucosaminide_N_acetyltransferase, EC 2.3.1.78
   CoA + MNXM9324 ⇌ acetyl-CoA(4-) + MNXM9287  (intracellular)
   Genes: Phum_PHUM127270 or Phum_PHUM535950
   KEGG R07815

8. N-acetyl-D-glucosamine-6-sulfate 6-sulfohydrolase, EC 3.1.6.14
   H2O + MNXM7904 ⇌ sulfate + MNXM9280  (intracellular)
   Genes: Phum_PHUM362030
   KEGG R07808

9. R07809_c, EC 3.2.1.52
   H2O + MNXM9280 ⇌ N-acetyl-D-galactosamine + MNXM9325  (intracellular)
   Genes: Phum_PHUM157790 or Phum_PHUM182340
   KEGG R07809

10. R07810_c, EC 3.2.1.52
   H2O + MNXM7904 ⇌ N-acetyl-D-galactosamine + MNXM9325  (intracellular)
   Genes: Phum_PHUM157790 or Phum_PHUM182340
   KEGG R07810

11. L-iduronate-2-sulfate 2-sulfohydrolase, EC 3.1.6.13
   H2O + MNXM9267 ⇌ sulfate + MNXM9323  (intracellular)
   Genes: Phum_PHUM557360
   KEGG R07812

12. N-acetyl-D-glucosamine-6-sulfate 6-sulfohydrolase, EC 3.1.6.14
   H2O + MNXM9322 ⇌ MNXM13374 + sulfate  (intracellular)
   Genes: Phum_PHUM362030
   KEGG R07819

13. R07807_c, EC 3.2.1.23
   H2O + MNXM9338 ⇌ MNXM7904 + D-galactopyranose  (intracellular)
   Genes: Phum_PHUM050920
   KEGG R07807

14. MNXR17580_i, EC 3.2.1.31
   H2O + MNXM9339 ⇌ D-glucopyranuronate + MNXM9322  (intracellular)
   Genes: Phum_PHUM438970
   KEGG R07818

15. MNXR36465_i, EC 3.2.1.-, 3.2.1.166
   H2O + Heparan sulfate ⇌ MNXM9267 + Heparan sulfate  (intracellular)
   Genes: Phum_PHUM168420
   KEGG R07811

Subsystem: Glycosaminoglycan degradation